Organism: Pleionea mediterranea. Proteins placed by automatic annotation (unreviewed entries).

Sub-pathway: glutathione from L-cysteine and L-glutamate
Step 1 of 2: glutamate--cysteine ligase (EC 6.3.2.2). Genes: gshA (C8D97_10630, A0A316FR07)
  L-cysteine + L-glutamate + ATP = gamma-L-glutamyl-L-cysteine + ADP + phosphate + H(+) [RHEA:13285]
Step 2 of 2: glutathione synthase (EC 6.3.2.3). Genes: gshB (C8D97_112110, A0A316FEU8)
  gamma-L-glutamyl-L-cysteine + glycine + ATP = glutathione + ADP + phosphate + H(+) [RHEA:13557]

Pathway: glutathione biosynthesis (sulfur metabolism) in Pleionea mediterranea.
